Organism: Salvia bowleyana
Source: MapMan bin assignment (PLAZA 5.0)

Component PEAPOD (1):
SalBow4G2540

Component (2):
SalBow4G0028, SalBow6G2911

MapMan bin: RNA biosynthesis > transcriptional regulation > transcriptional repression > PPD-KIX repressor complex
Identifier: 15.5.51.7
Parent bin: RNA biosynthesis > transcriptional regulation > transcriptional repression
Child terms with annotated genes: RNA biosynthesis > transcriptional regulation > transcriptional repression > PPD-KIX repressor complex > component PEAPOD (1); RNA biosynthesis > transcriptional regulation > transcriptional repression > PPD-KIX repressor complex > component KIX (2)
